UDP-alpha-D-glucuronate biosynthesis in Pseudomonas reinekei

Class: Nucleotide-sugar biosynthesis. Proteins placed by automatic annotation (unreviewed entries).

Sub-pathway: UDP-alpha-D-glucuronate from UDP-alpha-D-glucose
Step 1 of 1: UDP-glucose 6-dehydrogenase (EC 1.1.1.22). Genes: BVK86_06955 (A0A1H0HTG8), BVK86_00920 (A0A1H0UU94)
  UDP-alpha-D-glucose + 2 NAD(+) + H2O = UDP-alpha-D-glucuronate + 2 NADH + 3 H(+) [RHEA:23596]
